Amino acid metabolism > biosynthesis > glutamate family > arginine and ornithine transporter
Trifolium pratense, MapMan bin assignment (PLAZA 5.0)

Identifier: 4.1.1.3
Parent bin: Amino acid metabolism > biosynthesis > glutamate family

Genes assigned to this bin (1):
- TPR.G16346
